A KEGG organism pathway
Organism: Brevundimonas subvibrioides (Prokaryotes > Bacteria > Alphaproteobacteria > Brevundimonas)
The steps and any description are KEGG's general ones. This genome's genes are matched to them by orthology.

[Interactions and regulation (reference wiring, genes placed by orthology)]
Key: -> activation, -| inhibition, => induced expression, =| repressed expression, --- binding, -+- dissociation, ..> indirect effect, -/- lost interaction, ... state change.
Bresu_1114 [cheA] -> Bresu_1184 [cheY] group (Bresu_1184 [cheY], Bresu_1110 [cheY], Bresu_1115 [cheY], Bresu_2226 [cheY]); Bresu_1111 [cheB] (phosphorylation)
Bresu_1111 [cheB] -> Bresu_0029 [mcp] group (Bresu_0029 [mcp], Bresu_1117 [mcp], Bresu_1309 [mcp], Bresu_1796 [mcp]) (demethylation, inhibition)
Bresu_0029 [mcp] group -> the complex of Bresu_1113 [cheW] + Bresu_1114 [cheA]
Bresu_1184 [cheY] group ..> the complex of Bresu_2396 [fliN]/Bresu_2810 [fliN] + Bresu_2846 [fliM] + Bresu_2812 [fliG]
the complex of Bresu_2396 [fliN]/Bresu_2810 [fliN] + Bresu_2846 [fliM] + Bresu_2812 [fliG] ..> the complex of Bresu_3156 [motA] + Bresu_2528 [motB]
Bresu_1109 [cheD] -> Bresu_0029 [mcp] group
Bresu_1183 [cheR]/Bresu_1112 [cheR] -> Bresu_0029 [mcp] group (methylation, inhibition)
Bresu_1116 [cheX] -| Bresu_1184 [cheY] group (dephosphorylation)
Bresu_2396 [fliN]/Bresu_2810 [fliN] -| Bresu_1184 [cheY] group (dephosphorylation)

[Genes]
Bresu_0029: methyl-accepting chemotaxis sensory transducer [K03406]
Bresu_1117: methyl-accepting chemotaxis sensory transducer with Pas/Pac sensor [K03406]
Bresu_1309: methyl-accepting chemotaxis sensory transducer [K03406]
Bresu_1796: methyl-accepting chemotaxis sensory transducer [K03406]
Bresu_1114: CheA signal transduction histidine kinase [K03407; EC 2.7.13.3]
Bresu_1113: CheW protein [K03408]
Bresu_1184: response regulator receiver protein [K03413]
Bresu_1110: response regulator receiver protein [K03413]
Bresu_1115: response regulator receiver protein [K03413]
Bresu_2226: response regulator receiver protein [K03413]
Bresu_1116: hypothetical protein [K03409]
Bresu_1111: response regulator receiver modulated CheB methylesterase [K03412; EC 3.1.1.61, 3.5.1.44]
Bresu_1109: CheD [K03411; EC 3.5.1.44]
Bresu_1183: MCP methyltransferase, CheR-type [K00575; EC 2.1.1.80]
Bresu_1112: MCP methyltransferase, CheR-type [K00575; EC 2.1.1.80]
Bresu_2812: flagellar motor switch protein FliG [K02410]
Bresu_2846: flagellar motor switch protein FliM [K02416]
Bresu_2396: surface presentation of antigens (SPOA) protein [K02417]
Bresu_2810: flagellar motor switch protein FliN [K02417]
Bresu_3156: MotA/TolQ/ExbB proton channel [K02556]
Bresu_2528: OmpA/MotB domain protein [K02557]

Name of this pathway: Bacterial chemotaxis - Brevundimonas subvibrioides
KEGG pathway bsb02030
Class: Cellular Processes > Cell motility
